RNA polymerase - Actinacidiphila bryophytorum
KEGG pathway abry03020
Organism: Actinacidiphila bryophytorum (Prokaryotes > Bacteria > Actinomycetota > Actinacidiphila)
Projected from a reference pathway through KEGG orthologs, so not all of it need apply to this organism.
Class: Genetic Information Processing > Transcription

[Genes]
rpoB (NYE86_31570): DNA-directed RNA polymerase subunit beta [K03043; EC 2.7.7.6]
NYE86_31565: DNA-directed RNA polymerase subunit beta' [K03046; EC 2.7.7.6]
NYE86_31275: DNA-directed RNA polymerase subunit alpha [K03040; EC 2.7.7.6]
rpoZ (NYE86_12445): DNA-directed RNA polymerase subunit omega [K03060; EC 2.7.7.6]
